Organism: Thermodesulfobacterium geofontis OPF15, genome GCF_000215975.1 (Thermodesulfobacteriota); 3 of 7 orthologous groups of one pathway present.

- PncA, Ureidoacrylate amidohydrolase (COG1335; EC 3.5.1.110): TOPB45_RS02115 (WP_013909211.1, 172 aa), TOPB45_RS03005 (WP_013909377.1, 187 aa)
  (1) (Z)-3-ureidoacrylate + H2O + H(+) = (Z)-3-aminoacrylate + NH4(+) + CO2. (2) (Z)-2-methylureidoacrylate + H2O + H(+) = (Z)-2-methylaminoacrylate + NH4(+) + CO2
- NfnB, Malonic semialdehyde reductase (COG0778; EC 1.1.1.298): TOPB45_RS03830 (WP_013909539.1, 175 aa), TOPB45_RS05315 (WP_013909822.1, 240 aa)
  3-hydroxypropanoate + NADP(+) = 3-oxopropanoate + NADPH + H(+)
- RutF, NADH-flavin reductase (COG1853; EC 1.5.1.42): TOPB45_RS00775 (WP_013908969.1, 159 aa), TOPB45_RS04420 (WP_013909652.1, 172 aa)
  FMNH2 + NAD(+) = FMN + NADH + 2 H(+)
Not found in this genome: SsuD (COG2141), RidA (COG0251), YdfG (COG4221), UraA (COG2233)

Pathway or system: Pyrimidine degradation.
